One subsystem of Photobacterium_phosphoreum_A12_bc58_testmultiplegenomes (TheMEMOLab/SalmonMicrobialGenomeAtlas_SMGA), a genome-scale metabolic model of Photobacterium phosphoreum: 12 reactions and 20 genes.
The model file names no subsystems; reactions are grouped by the subsystem or pathway that their identifiers have in BiGG, VMH, KEGG or MetaCyc, so a group may be only a fragment of its pathway.

reaction | equation | compartment | EC | gene rule | PMID
Acetyl phosphate phosphohydrolase | H2O + Acetyl phosphate -> H+ + Phosphate + Acetate | cytosol | 3.6.1.7 | Photobacterium_phosphoreum_A12_bc58__testmultiplegenomes.RAST.CDS.2651 or Photobacterium_phosphoreum_A12_bc58__testmultiplegenomes.RAST.CDS.3755 | -
phosphate oxaloacetate carboxy lyase adding phosphatephosphoenolpyruvate forming | H+ + Phosphate + Oxaloacetate <-> H2O + CO2 + Phosphoenolpyruvate | cytosol | 4.1.1.31 | Photobacterium_phosphoreum_A12_bc58__testmultiplegenomes.RAST.CDS.387 or Photobacterium_phosphoreum_A12_bc58__testmultiplegenomes.RAST.CDS.388 | -
S lactaldehyde NAD plus oxidoreductase | H2O + NAD+ + L-Lactaldehyde <-> 2 H+ + NADH + L-Lactate | cytosol | 1.2.1.-, 1.2.1.21, 1.2.1.22 | Photobacterium_phosphoreum_A12_bc58__testmultiplegenomes.RAST.CDS.3981 or Photobacterium_phosphoreum_A12_bc58__testmultiplegenomes.RAST.CDS.3982 | -
S Lactoylglutathione hydrolase | H2O + lgt_S -> H+ + Reduced glutathione + D-Lactate | cytosol | 3.1.2.6 | Photobacterium_phosphoreum_A12_bc58__testmultiplegenomes.RAST.CDS.3328 or Photobacterium_phosphoreum_A12_bc58__testmultiplegenomes.RAST.CDS.3329 | -
S Lactoylglutathione methylglyoxal lyase isomerizing | lgt_S <-> Reduced glutathione + Methylglyoxal | cytosol | 4.4.1.5 | Photobacterium_phosphoreum_A12_bc58__testmultiplegenomes.RAST.CDS.2617 or Photobacterium_phosphoreum_A12_bc58__testmultiplegenomes.RAST.CDS.4837 | -
Lactaldehyde NAD plus oxidoreductase | NAD+ + D-Lactaldehyde <-> H+ + NADH + Methylglyoxal | cytosol | 1.1.1.21, 1.1.1.78, 1.1.1.79 | Photobacterium_phosphoreum_A12_bc58__testmultiplegenomes.RAST.CDS.979 | -
Lactate NAD plus oxidoreductase | NAD+ + D-Lactate <-> H+ + Pyruvate + NADH | cytosol | 1.1.1.28 | Photobacterium_phosphoreum_A12_bc58__testmultiplegenomes.RAST.CDS.2857 or Photobacterium_phosphoreum_A12_bc58__testmultiplegenomes.RAST.CDS.2856 | -
S Lactate ferricytochrome c 2 oxidoreductase | 2 H+ + Pyruvate + 2 Ferrocytochrome c-553 -> 2 Ferricytochrome c-553 + L-Lactate | cytosol | 1.1.2.3 | Photobacterium_phosphoreum_A12_bc58__testmultiplegenomes.RAST.CDS.2382 | -
ATP pyruvate water phosphotransferase | ATP + H2O + Pyruvate -> 3 H+ + Phosphate + AMP + Phosphoenolpyruvate | cytosol | 2.7.9.2 | Photobacterium_phosphoreum_A12_bc58__testmultiplegenomes.RAST.CDS.2145 or Photobacterium_phosphoreum_A12_bc58__testmultiplegenomes.RAST.CDS.2104 | -
Acetyl CoA formate C acetyltransferase | Pyruvate + CoA -> Acetyl-CoA + Formate | cytosol | 2.3.1.54 | Photobacterium_phosphoreum_A12_bc58__testmultiplegenomes.RAST.CDS.3206 | -
acetyl CoA glyoxylate C acetyltransferase thioester hydrolysing carboxymethyl forming | H2O + Acetyl-CoA + Glyoxylate -> H+ + CoA + L-Malate | cytosol | 2.3.3.9, 4.1.3.2 | Photobacterium_phosphoreum_A12_bc58__testmultiplegenomes.RAST.CDS.1307 | -
S malate NAD plus oxidoreductase decarboxylating | NAD+ + L-Malate -> CO2 + Pyruvate + NADH | cytosol | 1.1.1.38, 1.1.1.39 | Photobacterium_phosphoreum_A12_bc58__testmultiplegenomes.RAST.CDS.4117 or Photobacterium_phosphoreum_A12_bc58__testmultiplegenomes.RAST.CDS.2232 | -

Subsystem: Pyruvate metabolism